Organism: Thaumasiovibrio subtropicus C4V358, genome GCF_019703835.1 (Gammaproteobacteria); 7 of 12 orthologous groups of one pathway present.

- ribA, GTP cyclohydrolase II (COG0807; EC 3.5.4.25): TSUB_RS03750 (WP_087024346.1, 370 aa), TSUB_RS08280 (WP_087016070.1, 199 aa)
- RibD1, Diaminohydroxyphosphoribosylaminopyrimidine deaminase (COG0117; EC 3.5.4.26): TSUB_RS03740 (WP_087024349.1, 372 aa), TSUB_RS24655 (WP_087020271.1, 142 aa)
- RibD2, 5-amino-6-(5-phosphoribosylamino)uracil reductase (COG1985; EC 1.1.1.193): TSUB_RS03740 (WP_087024349.1, 372 aa)
- RibB, 3,4-dihydroxy-2-butanone 4-phosphate synthase (COG0108; EC 4.1.99.12): TSUB_RS03750 (WP_087024346.1, 370 aa), TSUB_RS18055 (WP_087016442.1, 222 aa)
- RibE, 6,7-dimethyl-8-ribityllumazine synthase (COG0054; EC 2.5.1.78): TSUB_RS03755 (WP_087024344.1, 156 aa)
- RibC, Riboflavin synthase (COG0307; EC 2.5.1.9): TSUB_RS03745 (WP_087024347.1, 218 aa), TSUB_RS07290 (WP_087025468.1, 203 aa)
- RibF1, FAD synthase (COG0196; EC 2.7.7.2): TSUB_RS02565 (WP_087016370.1, 311 aa)
Not found in this genome: gch3 (COG2429), ArfB (COG1402), RibCA (COG1731), RifK (COG1339), RibL (COG0615)

Pathway or system: Riboflavin/FAD biosynthesis.
